# Amino acid metabolism > biosynthesis > shikimate family > tryptophan

Organism: Citrus clementina
Source: MapMan bin assignment (PLAZA 5.0)

Amino acid metabolism > biosynthesis > shikimate family > tryptophan > anthranilate synthase heterodimer (4):
- LOC18033659 (anthranilate synthase alpha subunit 2, chloroplastic)
- LOC18052864 (anthranilate synthase beta subunit 2, chloroplastic)
- LOC18043414 (anthranilate synthase alpha subunit 1, chloroplastic)
- Ciclev10030118m.g

Amino acid metabolism > biosynthesis > shikimate family > tryptophan > anthranilate phosphoribosyltransferase (1):
- LOC18050318 (anthranilate phosphoribosyltransferase, chloroplastic)

Amino acid metabolism > biosynthesis > shikimate family > tryptophan > phosphoribosyanthranilate isomerase (1):
LOC18045108

Amino acid metabolism > biosynthesis > shikimate family > tryptophan > indole-3-glycerol phosphate synthase (1):
- LOC18052228 (indole-3-glycerol phosphate synthase, chloroplastic)

Amino acid metabolism > biosynthesis > shikimate family > tryptophan > tryptophan synthase heterodimer (3):
LOC18042075, LOC18054295, LOC18046349

Identifier: 4.1.5.3
Parent bin: Amino acid metabolism > biosynthesis > shikimate family
Child terms with annotated genes: Amino acid metabolism > biosynthesis > shikimate family > tryptophan > anthranilate synthase heterodimer (4); Amino acid metabolism > biosynthesis > shikimate family > tryptophan > anthranilate phosphoribosyltransferase (1); Amino acid metabolism > biosynthesis > shikimate family > tryptophan > phosphoribosyanthranilate isomerase (1); Amino acid metabolism > biosynthesis > shikimate family > tryptophan > indole-3-glycerol phosphate synthase (1); Amino acid metabolism > biosynthesis > shikimate family > tryptophan > tryptophan synthase heterodimer (3)
